Organism: Trifolium pratense
Source: PlantRegMap
Method: promoter motif matches that lie in conserved elements or pass the FunTFBS conservation filter

Targets with a functional binding site (FunTFBS) (23):
Tp57577_TGAC_v2_gene11693 Tp57577_TGAC_v2_gene12690 Tp57577_TGAC_v2_gene13640 Tp57577_TGAC_v2_gene15130 Tp57577_TGAC_v2_gene18139 Tp57577_TGAC_v2_gene18192 Tp57577_TGAC_v2_gene18382 Tp57577_TGAC_v2_gene18583 Tp57577_TGAC_v2_gene18653 Tp57577_TGAC_v2_gene22214 Tp57577_TGAC_v2_gene22749 Tp57577_TGAC_v2_gene2337 Tp57577_TGAC_v2_gene25482 Tp57577_TGAC_v2_gene28516 Tp57577_TGAC_v2_gene2915 Tp57577_TGAC_v2_gene2973 Tp57577_TGAC_v2_gene3169 Tp57577_TGAC_v2_gene34890 Tp57577_TGAC_v2_gene35226 Tp57577_TGAC_v2_gene6039 Tp57577_TGAC_v2_gene7012 Tp57577_TGAC_v2_gene9609 Tp57577_TGAC_v2_gene9950

Targets with a motif in a conserved element (96):
Tp57577_TGAC_v2_gene24102, Tp57577_TGAC_v2_gene129, Tp57577_TGAC_v2_gene18029, Tp57577_TGAC_v2_gene11893, Tp57577_TGAC_v2_gene5309, Tp57577_TGAC_v2_gene35976, Tp57577_TGAC_v2_gene29643, Tp57577_TGAC_v2_gene16456, Tp57577_TGAC_v2_gene11920, Tp57577_TGAC_v2_gene4081, Tp57577_TGAC_v2_gene26761, Tp57577_TGAC_v2_gene9271, Tp57577_TGAC_v2_gene1920, Tp57577_TGAC_v2_gene11359, Tp57577_TGAC_v2_gene5532, Tp57577_TGAC_v2_gene38689, Tp57577_TGAC_v2_gene2756, Tp57577_TGAC_v2_gene9638, Tp57577_TGAC_v2_gene3144, Tp57577_TGAC_v2_gene1561, Tp57577_TGAC_v2_gene28464, Tp57577_TGAC_v2_gene6013, Tp57577_TGAC_v2_gene4035, Tp57577_TGAC_v2_gene30578, Tp57577_TGAC_v2_gene34787,
Tp57577_TGAC_v2_gene33361, Tp57577_TGAC_v2_gene29675, Tp57577_TGAC_v2_gene3889, Tp57577_TGAC_v2_gene6796, Tp57577_TGAC_v2_gene36498, Tp57577_TGAC_v2_gene21523, Tp57577_TGAC_v2_gene4484, Tp57577_TGAC_v2_gene23203, Tp57577_TGAC_v2_gene10393, Tp57577_TGAC_v2_gene19176, Tp57577_TGAC_v2_gene16183, Tp57577_TGAC_v2_gene1245, Tp57577_TGAC_v2_gene27919, Tp57577_TGAC_v2_gene34145, Tp57577_TGAC_v2_gene25430, Tp57577_TGAC_v2_gene4318, Tp57577_TGAC_v2_gene6263, Tp57577_TGAC_v2_gene38499, Tp57577_TGAC_v2_gene4203, Tp57577_TGAC_v2_gene26869, Tp57577_TGAC_v2_gene4687, Tp57577_TGAC_v2_gene19116, Tp57577_TGAC_v2_gene36346, Tp57577_TGAC_v2_gene5378, Tp57577_TGAC_v2_gene28592,
Tp57577_TGAC_v2_gene39761, Tp57577_TGAC_v2_gene25539, Tp57577_TGAC_v2_gene4454, Tp57577_TGAC_v2_gene9300, Tp57577_TGAC_v2_gene25649, Tp57577_TGAC_v2_gene35262, Tp57577_TGAC_v2_gene32645, Tp57577_TGAC_v2_gene11229, Tp57577_TGAC_v2_gene15147, Tp57577_TGAC_v2_gene28975, Tp57577_TGAC_v2_gene32949, Tp57577_TGAC_v2_gene31128, Tp57577_TGAC_v2_gene24808, Tp57577_TGAC_v2_gene14461, Tp57577_TGAC_v2_gene12705, Tp57577_TGAC_v2_gene8189, Tp57577_TGAC_v2_gene35217, Tp57577_TGAC_v2_gene20183, Tp57577_TGAC_v2_gene36991, Tp57577_TGAC_v2_gene19169, Tp57577_TGAC_v2_gene3194, Tp57577_TGAC_v2_gene1375, Tp57577_TGAC_v2_gene6206, Tp57577_TGAC_v2_gene9599, Tp57577_TGAC_v2_gene7554,
Tp57577_TGAC_v2_gene2987, Tp57577_TGAC_v2_gene19845, Tp57577_TGAC_v2_gene37234, Tp57577_TGAC_v2_gene7959, Tp57577_TGAC_v2_gene3884, Tp57577_TGAC_v2_gene17325, Tp57577_TGAC_v2_gene25810, Tp57577_TGAC_v2_gene13087, Tp57577_TGAC_v2_gene13586, Tp57577_TGAC_v2_gene17552, Tp57577_TGAC_v2_gene32563, Tp57577_TGAC_v2_gene16858, Tp57577_TGAC_v2_gene26283, Tp57577_TGAC_v2_gene19056, Tp57577_TGAC_v2_gene4560, Tp57577_TGAC_v2_gene24454, Tp57577_TGAC_v2_gene29681, Tp57577_TGAC_v2_gene1389, Tp57577_TGAC_v2_gene33998, Tp57577_TGAC_v2_gene4084, Tp57577_TGAC_v2_gene37412

Regulon: Tp57577_TGAC_v2_gene12646 targets
